One subsystem of 110505.10 (emmamglass/ProbioticsAndWomensHealth), a genome-scale metabolic model of Mycobacterium heckeshornense: 13 reactions and 21 genes.
The model file names no subsystems; reactions are grouped by the subsystem or pathway that their identifiers have in BiGG, VMH, KEGG or MetaCyc, so a group may be only a fragment of its pathway.
Gene identifiers with a prefix, such as mxe:MYXE_13880, appear to be sequence matches in KEGG and can belong to other species.

1. ATP:pantothenate 4'-phosphotransferase, EC 2.7.1.33, 2.7.1.34
   Pantetheine + ATP <=> Phosphopantetheine + ADP + H+  (cytosol)
   Genes: mxe:MYXE_13880 or mxe:MYXE_04770

2. Pantetheine-Phosphate Adenylyltransferase, EC 2.7.7.3
   ATP + Phosphopantetheine => Dephospho-CoA + PPi  (cytosol)
   Genes: mxe:MYXE_33620

3. Dephospho-Coa Kinase, EC 2.7.1.24
   ATP + Dephospho-CoA => ADP + CoA + H+  (cytosol)
   Genes: mxe:MYXE_27220

4. ATP:pantothenate 4'-phosphotransferase, EC 2.7.1.33
   PAN + ATP <=> 4-phosphopantothenate + ADP + H+  (cytosol)
   Genes: mxe:MYXE_13880 or mxe:MYXE_04770

5. (R)-4'-Phosphopantothenate:L-Cysteine Ligase, EC 6.3.2.5
   4-phosphopantothenate + CTP + L-Cysteine => PPi + CMP + 2 H+ + (R)-4'-Phosphopantothenoyl-L-cysteine  (cytosol)
   Genes: bra:BRADO0077 or mxe:MYXE_29210

6. ATP:pantothenate 4'-phosphotransferase, EC 2.7.1.33
   N-Pantothenoylcysteine + ATP <=> (R)-4'-Phosphopantothenoyl-L-cysteine + ADP + H+  (cytosol)
   Genes: mxe:MYXE_13880 or mxe:MYXE_04770

7. N-[(R)-4'-Phosphopantothenoyl]-L-cysteine carboxy-lyase, EC 4.1.1.36
   (R)-4'-Phosphopantothenoyl-L-cysteine + H+ => CO2 + Phosphopantetheine  (cytosol)
   Genes: bra:BRADO0077 or mxe:MYXE_29210

8. Acetolactate Synthase, EC 2.2.1.6
   2 Pyruvate + H+ => CO2 + ALCTT  (cytosol)
   Genes: mxe:MYXE_39350 or mxe:MYXE_33970 or mxe:MYXE_46300 or mxe:MYXE_48110 or mxe:MYXE_33960 or mxe:MYXE_25880 or mxe:MYXE_06350

9. 2,3-Dihydroxy-3-Methylbutanoate:Nadp+ Oxidoreductase (Isomerizing), EC 1.1.1.86
   ALCTT + NADPH + H+ <=> 2,3-Dihydroxy-isovalerate + NADP  (cytosol)
   Genes: mxe:MYXE_33950

10. 2,3-Dihydroxy-3-methylbutanoate hydro-lyase, EC 4.2.1.9
   2,3-Dihydroxy-isovalerate => H2O + 3-Methyl-2-oxobutanoate  (cytosol)
   Genes: mxe:MYXE_46930

11. 3-CH3-2-OXOBUTANOATE-OH-CH3-XFER-RXN, EC 2.1.2.11
   H2O + 3-Methyl-2-oxobutanoate + 5-10-Methylenetetrahydrofolate <=> Tetrahydrofolate + 2-Dehydropantoate  (cytosol)
   Genes: mxe:MYXE_21050

12. (R)-Pantoate:NADP+ 2-oxidoreductase, EC 1.1.1.169
   Pantoate + NADP <=> 2-Dehydropantoate + NADPH + H+  (cytosol)
   Genes: cphy:B5808_16910 or mxe:MYXE_29680 or mnv:MNVI_36400

13. CoA:apo-[acyl-carrier-protein] pantetheinephosphotransferase, EC 2.7.8.-, 2.7.8.7
   apo-ACP + CoA <=> Adenosine 3-5-bisphosphate + ACP  (cytosol)
   Genes: mxe:MYXE_17550 or acti:UA75_21480

Subsystem: Pantothenate and CoA biosynthesis